Clusters of the STRING functional association network
Organism: Burkholderia cenocepacia

Sulfur amino acid metabolic process, and Threonine biosynthetic process: cysM, thrC, DM40_2451, cysS, cysE, metE, DM40_3446, DM40_3715, thrB, metZ, metC-2, DM40_516, metH, DM40_5687, metK, ahcY, metF
Mixed, incl. Methionine biosynthesis, and Threonine biosynthetic process: thrC, DM40_2451, metE, DM40_3715, thrB, metZ, metC-2, DM40_516, metH, metK, ahcY, metF
Methionine metabolic process, and S-adenosylmethionine metabolic process: metE, DM40_516, metH, metK, metF
Cysteine biosynthetic process from serine: cysM, cysS, cysE, DM40_3446, DM40_5687
Ammonia-lyase activity, and L-serine biosynthetic process: sds, serB, psdht, DM40_3056, ilvA, DM40_3575, DM40_3789, DM40_915
Nucleoside monophosphate metabolic process, and Glycine metabolic process: DM40_1296, DM40_1301, DM40_1302, purB, purH, purM, glyA, purN, dut, rdgB, gmk, DM40_1743, thyA, adk, purA, ndk, surE, tmk, purL, purK, purE, purC, tadA, guaA, guaB, pyrH, tilS, pyrG, folD, upp, purD, purT, glyA2, DM40_3262, surE-2, purU, apt, folC, purF, moaF, asnB, purU-2, DM40_5055, purA-2, dcd, DM40_848, gcvP, gcvH, gcvT
Purine biosynthesis, and Glycine metabolic process: purB, purH, purM, glyA, purN, DM40_1743, thyA, purA, purL, purK, purE, purC, folD, purD, purT, glyA2, DM40_3262, purU, folC, purF, moaF, asnB, purU-2, DM40_5055, purA-2, gcvP, gcvH, gcvT
De novo IMP biosynthetic process: purB, purH, purM, purN, purL, purK, purE, purC, purD, purT, purF, moaF
De novo IMP biosynthetic process: purH, purM, purN, purD, purF
Glycine metabolic process, and Formyltetrahydrofolate deformylase: glyA, DM40_1743, thyA, folD, glyA2, DM40_3262, purU, folC, purU-2, DM40_5055, gcvP, gcvH, gcvT
One-carbon metabolism, and Glycine catabolic process: glyA, folD, glyA2, purU, purU-2, gcvP, gcvH, gcvT
Mixed, incl. Pyrimidine nucleoside triphosphate metabolic process, and GMP metabolic process: DM40_1296, DM40_1301, DM40_1302, dut, rdgB, gmk, adk, ndk, surE, tmk, guaA, guaB, pyrH, pyrG, upp, surE-2, apt, dcd, DM40_848
Mixed, incl. GMP metabolic process, and Survival protein SurE: DM40_1296, rdgB, gmk, surE, guaA, guaB, pyrH, upp, surE-2, apt, DM40_848
GMP biosynthesis, and Survival protein SurE: rdgB, surE, guaA, guaB, DM40_848
Ribonucleoside-diphosphate reductase complex, and Nucleotide biosynthesis: DM40_1301, DM40_1302, dut, adk, tmk
De novo UMP biosynthetic process, and Xanthine/uracil permease: pyrE, pyrF, pyrC, DM40_1532, pyrB, pyrC-2, DM40_1907, carA, carB, pyrD, DM40_237, pbuX, DM40_4140, pyrB-2, hydA, ncs1, DM40_5429, DM40_610
De novo UMP biosynthetic process, and Dihydroorotase activity: pyrE, pyrF, pyrC, DM40_1532, pyrB, pyrC-2, carA, carB, pyrD, pyrB-2, DM40_610
Pyrimidine biosynthesis: pyrE, pyrF, DM40_1532, pyrB, pyrC-2, carA
Amidase, carbamoylase-type, and Uracil/uridine/allantoin permease: DM40_1907, DM40_4140, hydA, ncs1, DM40_5429
Mixed, incl. Pyridine nucleotide metabolic process, and Riboflavin metabolic process: zapD, coaE, ygaD, nadB, nadC, nadA, ppnK, panB, folK, ribF, coaBC, DM40_1597, ribH, ribB, ribE, ribD, pncB, folP, DM40_2037, DM40_2505, DM40_2529, nadD, DM40_3051, ribB-2, nadE, folE, DM40_3653, ribE-2, folE2, DM40_3914, DM40_3915, DM40_3917, coaD, ribA, DM40_4789, DM40_4847, DM40_4866, DM40_4867, DM40_4868, nadE-2, coaX, DM40_5277, pntA, pntB, DM40_5361, DM40_5720, DM40_5721, DM40_578, panC, panD, yigL
Mixed, incl. Riboflavin metabolic process, and Pantothenate metabolic process: zapD, coaE, panB, folK, ribF, coaBC, ribH, ribB, ribE, ribD, folP, DM40_2529, DM40_3051, ribB-2, folE, DM40_3653, ribE-2, folE2, coaD, ribA, DM40_4789, coaX, DM40_5277, DM40_5361, DM40_5720, DM40_5721, DM40_578, panC, panD, yigL
Riboflavin metabolic process, and Tetrahydrofolate biosynthetic process: folK, ribF, ribH, ribB, ribE, ribD, folP, DM40_3051, ribB-2, folE, DM40_3653, ribE-2, folE2, ribA, DM40_5361, DM40_578, yigL
Riboflavin metabolic process: ribF, ribH, ribB, ribE, ribD, ribB-2, DM40_3653, ribE-2, ribA, yigL
Riboflavin biosynthesis: ribH, ribD, ribB-2, ribE-2, ribA
Tetrahydrofolate biosynthetic process: folK, folP, DM40_3051, DM40_5361, DM40_578
Pantothenate metabolic process, and Coenzyme A biosynthesis: zapD, coaE, panB, coaBC, DM40_2529, coaD, DM40_4789, coaX, DM40_5277, DM40_5720, DM40_5721, panC, panD
Pantothenate biosynthetic process: panB, DM40_2529, DM40_4789, panC, panD
Coenzyme A biosynthetic process: zapD, coaE, coaBC, coaD, coaX
Pyridine nucleotide metabolic process, and Sir2 family: ygaD, nadB, nadC, nadA, ppnK, DM40_1597, pncB, DM40_2037, DM40_2505, nadD, nadE, DM40_3914, DM40_3915, DM40_3917, DM40_4847, DM40_4866, DM40_4867, DM40_4868, nadE-2, pntA, pntB
Pyridine nucleotide biosynthetic process, and NAD(P)+ transhydrogenase activity: ygaD, nadB, nadC, nadA, ppnK, pncB, DM40_2037, DM40_2505, nadD, nadE, DM40_4847, nadE-2, pntA, pntB
NAD(+) synthetase, and Cytidylyltransferase-like: ppnK, nadD, nadE, DM40_4847, nadE-2
Nicotinate phosphoribosyltransferase-like, C-terminal, and Pyridine nucleotide biosynthesis: nadB, nadC, nadA, pncB, DM40_2505
Mixed, incl. Ornithine cyclodeaminase, N-terminal, and Amino-acid racemase activity: proC, DM40_1511, DM40_2452, alr, DM40_3112, DM40_3654, alr-2, pip, ald, DM40_4351, DM40_4354, DM40_4656, DM40_5474, eutB, eutC, eutD, eutE, DM40_5479, DM40_5480, DM40_5481, mnmC, DM40_894
Mixed, incl. Ornithine cyclodeaminase/mu-crystallin family, and Amino-acid racemase activity: proC, DM40_1511, DM40_2452, alr, DM40_3654, alr-2, pip, ald, DM40_4351, DM40_4354, DM40_4656, mnmC, DM40_894
Alanine racemase, and Taurine and hypotaurine metabolism: DM40_2452, alr, DM40_3654, alr-2, ald, DM40_4656
Ornithine cyclodeaminase/mu-crystallin family, and Cell activation: proC, DM40_1511, pip, DM40_4351, DM40_4354
Mixed, incl. N-alpha-acetyl diaminobutyric acid deacetylase-like, and Creatinase, N-terminal: eutB, eutC, eutD, eutE, DM40_5479
Mixed, incl. Pseudouridine synthase, RsuA/RluB/E/F, and Sister chromatid cohesion: DM40_121, DM40_122, DM40_123, DM40_125, DM40_143, rluE, cmk, DM40_1908, scpB, DM40_2124, engA, DM40_2659, smc, DM40_3413, DM40_4389, DM40_4728, DM40_655, DM40_656, fpr, DM40_77
Mixed, incl. Pseudouridine synthase, RsuA/RluB/E/F, and Sister chromatid cohesion: rluE, cmk, DM40_1908, scpB, DM40_2124, engA, DM40_2659, smc, DM40_3413, DM40_4389, DM40_4728, DM40_77
Pseudouridine synthase, RsuA/RluB/E/F, and Nucleoside monophosphate kinase activity: rluE, cmk, DM40_2124, engA, DM40_2659
